XMP biosynthesis via de novo pathway in Streptococcus danieliae

Class: Purine metabolism. Proteins placed by automatic annotation (unreviewed entries).

Sub-pathway: XMP from IMP
Step 1 of 1: IMP dehydrogenase (EC 1.1.1.205). Genes: guaB (HZY93_01075, A0A7Z0RQ56)
  IMP + NAD(+) + H2O = XMP + NADH + H(+) [RHEA:11708]
